Amino acid metabolism > biosynthesis > aspartate family > aspartate-derived amino acids > lysine
Beta vulgaris, MapMan bin assignment (PLAZA 5.0)

Identifier: 4.1.2.2.3
Parent bin: Amino acid metabolism > biosynthesis > aspartate family > aspartate-derived amino acids
Child terms with annotated genes: Amino acid metabolism > biosynthesis > aspartate family > aspartate-derived amino acids > lysine > hydroxy-tetrahydrodihydrodipicolinate synthase (2); Amino acid metabolism > biosynthesis > aspartate family > aspartate-derived amino acids > lysine > hydroxy-tetrahydrodihydrodipicolinate reductase (2); Amino acid metabolism > biosynthesis > aspartate family > aspartate-derived amino acids > lysine > diaminopimelate epimerase (1); Amino acid metabolism > biosynthesis > aspartate family > aspartate-derived amino acids > lysine > diaminopimelate decarboxylase (1)

Amino acid metabolism > biosynthesis > aspartate family > aspartate-derived amino acids > lysine > hydroxy-tetrahydrodihydrodipicolinate synthase (2):
EL10Ac3g05392, EL10Ac7g15845

Amino acid metabolism > biosynthesis > aspartate family > aspartate-derived amino acids > lysine > hydroxy-tetrahydrodihydrodipicolinate reductase (2):
EL10Ac2g02395, EL10Ac6g13735

Amino acid metabolism > biosynthesis > aspartate family > aspartate-derived amino acids > lysine > diaminopimelate epimerase (1):
EL10Ac2g02842

Amino acid metabolism > biosynthesis > aspartate family > aspartate-derived amino acids > lysine > diaminopimelate decarboxylase (1):
EL10Ac9g21697
